Organism: Miscanthus sinensis
Source: MapMan bin assignment (PLAZA 5.0)

Genes assigned to this bin (2):
- Misin01G303000
- Misin02G294300

MapMan bin: Photosynthesis > photophosphorylation > cytochrome b6/f complex > assembly > CCB cytochrome b6 maturation system (system IV) > assembly factor (CCB2)
Identifier: 1.1.2.9.1.2
Parent bin: Photosynthesis > photophosphorylation > cytochrome b6/f complex > assembly > CCB cytochrome b6 maturation system (system IV)
